Oxidative phosphorylation - Deinococcus maricopensis
KEGG pathway dmr00190
Organism: Deinococcus maricopensis (Prokaryotes > Bacteria > Deinococcota > Deinococcus)
Derived from the reference map by orthology, which does not show that the pathway is active here.
Class: Metabolism > Energy metabolism

Reactions:
- Succinate + Quinone => Fumarate + Hydroquinone. Quinone + Succinate <=> Hydroquinone + Fumarate (R02164, EC 1.3.5.1). Catalysed by succinate dehydrogenase flavoprotein subunit: Deima_1300; succinate dehydrogenase iron-sulfur subunit: Deima_1299; succinate dehydrogenase cytochrome b subunit: Deima_1302; succinate dehydrogenase membrane anchor subunit: Deima_1301.

Other genes on the map:
- Deima_1952: FAD-dependent pyridine nucleotide-disulfide oxidoreductase [K03885; EC 1.6.5.9]
- Deima_2156: FAD-dependent pyridine nucleotide-disulfide oxidoreductase [K03885; EC 1.6.5.9]
- Deima_0966: Protoheme IX farnesyltransferase [K02257; EC 2.5.1.141]
- Deima_0964: cytochrome c oxidase subunit I [K15408; EC 7.1.1.9]
- Deima_0965: cytochrome c oxidase, subunit II [K02275; EC 7.1.1.9]
- Deima_0967: cytochrome oxidase assembly [K02259; EC 1.17.99.9]
- Deima_1329: cytochrome bd ubiquinol oxidase subunit I [K00425; EC 7.1.1.7]
- Deima_1330: cytochrome d ubiquinol oxidase, subunit II [K00426; EC 7.1.1.7]
- Deima_2757: V-type ATP synthase alpha chain [K02117; EC 7.1.2.2, 7.2.2.1]
- Deima_2756: V-type ATP synthase beta chain [K02118]
- Deima_2759: V-type ATP synthase subunit C [K02119]
- Deima_2755: V-type ATP synthase subunit D [K02120]
- Deima_2760: V-type proton ATPase subunit E [K02121]
- Deima_2762: V-type ATPase 116 kDa subunit [K02123]
- Deima_2761: H+transporting two-sector ATPase C subunit [K02124]
- Deima_1970: inorganic pyrophosphatase-related protein [K01507; EC 3.6.1.1]
- Deima_2634: hypothetical protein [K01507; EC 3.6.1.1]
- Deima_0556: Inorganic diphosphatase [K15986; EC 3.6.1.1]

Compounds on the reference map, across all species:
H2O; ATP; NAD+; NADH; Oxygen; ADP; Orthophosphate; Diphosphate; Succinate; FMN; H+; Fumarate; Ubiquinol; Ubiquinone; Cytochrome c; Triphosphate

Modules complete in this genome:
- Succinate dehydrogenase, prokaryotes (M00149)
- Cytochrome c oxidase, prokaryotes (M00155)
